One subsystem of EMBL GEMs Colwellia mytili KCTC 52417, a genome-scale metabolic model of Colwellia mytili KCTC 52417: 39 reactions and 40 genes.
The model file names no subsystems; reactions are grouped by the subsystem or pathway that their identifiers have in BiGG, VMH, KEGG or MetaCyc, so a group may be only a fragment of its pathway.

reaction | equation | compartment | EC | gene rule | PMID
2 Phosphoglycolate transport inout via proton symport | H+ [extracellular space] + 2-Phosphoglycolate [extracellular space] <-> 2-Phosphoglycolate [cytosol] + H+ [cytosol] | several | - | - | -
Adenosine transport in via proton symport | Adenosine [extracellular space] + H+ [extracellular space] -> Adenosine [cytosol] + H+ [cytosol] | several | - | WP_085297251.1 | -
Agmatine/putrescine antiporter (periplasm) | Putrescine [cytosol] + Agmatine [periplasm] <-> Agmatine [cytosol] + Putrescine [periplasm] | several | - | - | -
L-arabinose transport via proton symport | L-Arabinose [extracellular space] + H+ [extracellular space] <-> L-Arabinose [cytosol] + H+ [cytosol] | several | - | WP_085300575.1 | -
Cadminum transport out via antiport | Cadmium [cytosol] + H+ [extracellular space] + Potassium [extracellular space] -> H+ [cytosol] + Potassium [cytosol] + Cadmium [extracellular space] | several | - | WP_085297061.1 | -
Citrate transport in via Co complex | Citrate [extracellular space] + Co2+ [extracellular space] + H+ [extracellular space] -> Citrate [cytosol] + Co2+ [cytosol] + H+ [cytosol] | several | - | - | -
Cytidine transport in via proton symport | Cytidine [extracellular space] + H+ [extracellular space] -> Cytidine [cytosol] + H+ [cytosol] | several | - | WP_085297251.1 | -
D-alanine transport via proton symport | D-Alanine [extracellular space] + H+ [extracellular space] <-> D-Alanine [cytosol] + H+ [cytosol] | several | - | WP_085296852.1 or WP_085297332.1 or WP_085299917.1 | -
Iron (II) transport via ABC system | ATP [cytosol] + H2O [cytosol] + Fe2+ [extracellular space] -> ADP [cytosol] + Fe2+ [cytosol] + H+ [cytosol] + Phosphate [cytosol] | several | - | WP_085299161.1 or WP_085299479.1 or WP_085300348.1 | -
Iron  III  dicitrate transport via ABC system | ATP [cytosol] + H2O [cytosol] + 2 Citrate [extracellular space] + Fe3+ [extracellular space] -> ADP [cytosol] + 2 Citrate [cytosol] + Fe3+ [cytosol] + H+ [cytosol] + Phosphate [cytosol] | several | - | WP_085297789.1 | -
D-fructose transport via PEP:Pyr PTS | Phosphoenolpyruvate [cytosol] + D-Fructose [extracellular space] -> D-Fructose 1-phosphate [cytosol] + Pyruvate [cytosol] | several | - | WP_085298468.1 or (WP_085298468.1 and WP_085298470.1 and WP_085299046.1) | -
D galactose transport in via proton symport | D-Galactose [extracellular space] + H+ [extracellular space] -> D-Galactose [cytosol] + H+ [cytosol] | several | - | WP_085300580.1 | -
D-gluconate transport via proton symport, reversible | D-Gluconate [extracellular space] + H+ [extracellular space] <-> D-Gluconate [cytosol] + H+ [cytosol] | several | - | - | -
L glutamate transport via proton symport  reversible | L-Glutamate [extracellular space] + H+ [extracellular space] <-> L-Glutamate [cytosol] + H+ [cytosol] | several | - | WP_085299177.1 or WP_085300004.1 | -
Na+/glutamate symport | L-Glutamate [extracellular space] + Sodium [extracellular space] -> L-Glutamate [cytosol] + Sodium [cytosol] | several | - | WP_085299177.1 or WP_085300004.1 | -
Glycine betaine transport via proton symport, reversible | Glycine betaine [extracellular space] + H+ [extracellular space] <-> Glycine betaine [cytosol] + H+ [cytosol] | several | - | - | -
Hexadecanoate transport via proton symport | H+ [periplasm] + Hexadecanoate (n-C16:0) [periplasm] -> H+ [cytosol] + Hexadecanoate (n-C16:0) [cytosol] | several | - | WP_085297683.1 | -
Mercury transport | Hg2+ [extracellular space] <-> Hg2+ [cytosol] | several | - | - | -
Inositol transport in via proton symport | H+ [extracellular space] + Myo-Inositol [extracellular space] <-> H+ [cytosol] + Myo-Inositol [cytosol] | several | - | - | -
L lysine transport out via proton antiport reversible | L-Lysine [cytosol] + H+ [extracellular space] -> H+ [cytosol] + L-Lysine [extracellular space] | several | - | WP_085298390.1 | -
Malate HNa lactate antiporter | L-Lactate [cytosol] + Sodium [cytosol] + 2 H+ [extracellular space] + L-Malate [extracellular space] -> 2 H+ [cytosol] + L-Malate [cytosol] + L-Lactate [extracellular space] + Sodium [extracellular space] | several | - | WP_085297169.1 | -
MALTHPabc | ATP [cytosol] + H2O [cytosol] + Maltoheptaose [extracellular space] -> ADP [cytosol] + H+ [cytosol] + Maltoheptaose [cytosol] + Phosphate [cytosol] | several | - | - | -
Magnesium transport in/out via permease (no H+) | Magnesium [extracellular space] -> Magnesium [cytosol] | several | - | WP_085298471.1 | -
Manganese transport in via proton symport | H+ [extracellular space] + Mn2+ [extracellular space] -> H+ [cytosol] + Mn2+ [cytosol] | several | - | WP_085296760.1 | -
NADH: quinone oxidoreductas, NQR-type | 4 H+ [cytosol] + Sodium [cytosol] + Nicotinamide adenine dinucleotide - reduced [cytosol] + Ubiquinone-8 [cytosol] -> Nicotinamide adenine dinucleotide [cytosol] + Ubiquinol-8 [cytosol] + 3 H+ [periplasm] + Sodium [periplasm] | several | - | WP_085297854.1 and WP_085297855.1 and WP_085297856.1 and WP_085297857.1 and WP_085297858.1 and WP_085297859.1 | -
Sodium proton antiporter (H:NA is 2) | Sodium [cytosol] + 2 H+ [extracellular space] -> 2 H+ [cytosol] + Sodium [extracellular space] | several | - | WP_085297940.1 | -
Ammonia ireversible transport (periplasm) | H+ [periplasm] + Ammonium [periplasm] -> H+ [cytosol] + Ammonium [cytosol] | several | - | WP_085298380.1 | -
Nickel transport via ABC system | ATP [cytosol] + H2O [cytosol] + Nickel [extracellular space] -> ADP [cytosol] + H+ [cytosol] + Nickel [cytosol] + Phosphate [cytosol] | several | 3.6.3.24 | - | -
Octadecanoate transport via proton symport | H+ [periplasm] + Octadecanoate (n-C18:0) [periplasm] -> H+ [cytosol] + Octadecanoate (n-C18:0) [cytosol] | several | - | WP_085298670.1 | -
Octadecenoate transport via proton symport | H+ [periplasm] + Octadecenoate (n-C18:1) [periplasm] -> H+ [cytosol] + Octadecenoate (n-C18:1) [cytosol] | several | - | WP_085298670.1 | -
Ferredoxin:NAD oxidoreductase ( 2 protons traslocation) | 3 H+ [cytosol] + Nicotinamide adenine dinucleotide [cytosol] + Ferredoxin (reduced form 4:2) [cytosol] -> Nicotinamide adenine dinucleotide - reduced [cytosol] + 2 H+ [extracellular space] + Ferredoxin (oxidized form 4:2) [cytosol] | several | - | WP_085297019.1 and WP_085297020.1 and WP_085297021.1 and WP_085297022.1 and WP_085297023.1 and WP_085297024.1 | -
Sulfate transport in via proton symport | H+ [extracellular space] + Sulfate [extracellular space] -> H+ [cytosol] + Sulfate [cytosol] | several | - | WP_085299040.1 | -
Sulfur diffusion | Sulfur [extracellular space] <-> Sulfur [cytosol] | several | - | none (spontaneous) | -
Thymidine transport in via proton symport | H+ [extracellular space] + Thymidine [extracellular space] -> H+ [cytosol] + Thymidine [cytosol] | several | - | WP_085297251.1 | -
L threonine reversible transport via proton symport | H+ [extracellular space] + L-Threonine [extracellular space] <-> H+ [cytosol] + L-Threonine [cytosol] | several | - | WP_085298659.1 | -
Uracil transport in via proton symport | H+ [extracellular space] + Uracil [extracellular space] -> H+ [cytosol] + Uracil [cytosol] | several | - | WP_085299205.1 | -
D-xylose transport in via proton symport | H+ [extracellular space] + D-Xylose [extracellular space] -> H+ [cytosol] + D-Xylose [cytosol] | several | - | WP_085297399.1 | -
Citrate transport in via Zn complex | Citrate [extracellular space] + H+ [extracellular space] + Zinc [extracellular space] -> Citrate [cytosol] + H+ [cytosol] + Zinc [cytosol] | several | - | - | -
Zinc transport out via antiport | Zinc [cytosol] + H+ [extracellular space] + Potassium [extracellular space] -> H+ [cytosol] + Potassium [cytosol] + Zinc [extracellular space] | several | - | WP_085297061.1 | -

Genes: WP_085297251.1, WP_085300575.1, WP_085297061.1, WP_085296852.1, WP_085297332.1, WP_085299917.1, WP_085299161.1, WP_085299479.1, WP_085300348.1, WP_085297789.1, WP_085298468.1, WP_085298470.1, WP_085299046.1, WP_085300580.1, WP_085299177.1, WP_085300004.1, WP_085297683.1, WP_085298390.1, WP_085297169.1, WP_085298471.1, WP_085296760.1, WP_085297854.1, WP_085297855.1, WP_085297856.1, WP_085297857.1, WP_085297858.1, WP_085297859.1, WP_085297940.1, WP_085298380.1, WP_085298670.1, WP_085297019.1, WP_085297020.1, WP_085297021.1, WP_085297022.1, WP_085297023.1, WP_085297024.1, WP_085299040.1, WP_085298659.1, WP_085299205.1, WP_085297399.1

Subsystem: Transport